Organism: Rattus norvegicus (translated from human by orthology)

Regulation collected from pathway and interaction resources:
- A6K9B6 inhibits (majority of sources) or activates [this gene product] [ACSN, Wang; PMID 11001584, 12435627, 15087129, 16054035, 16169709, 16396903, 16406505, 16413481, 16880536, 17000779, 19032343, 19114989, 19809516, 20107231, 20562908, 21234400, 9216996]
- Erg activates [this gene product] [SPIKE; PMID 21242973]
- Musk activates [this gene product] [SIGNOR; PMID 23151663]
- Wif1 inhibits [this gene product] [CellPhoneDB, NetPath, Wang; PMID 19755491]
- Signalling regulators without a cited paper, each activates [this gene product]: A6HQV2, Gli2, Porcn [Wang]
- Signalling regulators without a cited paper, each inhibits [this gene product]: A6IW39, A6JHB1, Cer1, Sfrp2, Sfrp4 [CellPhoneDB, Wang]
- Erg induces transcription of [this gene product] [ExTRI, NTNU.Curated, Pavlidis2021, SIGNOR, TRRUST, DoRothEA confidence D; PMID 21242973, 23913826]
- Ctnnb1 induces transcription of [this gene product] [TFactS; PMID 15592430]
- Binding partners, no direction known: Mdfi [HuRI, IntAct; PMID 25416956, 30886144, 32296183]

Target: A6I6F2
Identifier: A6I6F2